Steroid biosynthesis - Triplophysa dalaica
KEGG pathway tdw00100
Organism: Triplophysa dalaica (Eukaryotes > Animals > Fishes > Cypriniformes)
Projected from a reference pathway through KEGG orthologs, so not all of it need apply to this organism.
Class: Metabolism > Lipid metabolism

[Cholesterol biosynthesis, FPP => cholesterol (module M00101, complete in this genome)]
Step 1: trans,trans-Farnesyl diphosphate => Presqualene diphosphate. 2 trans,trans-Farnesyl diphosphate <=> Diphosphate + Presqualene diphosphate (R00702, EC 2.5.1.21). Catalysed by farnesyl-diphosphate farnesyltransferase: fdft1 (130434087).
Step 2: Presqualene diphosphate => Squalene. Presqualene diphosphate + NADPH + H+ <=> Diphosphate + Squalene + NADP+ (R02872, EC 2.5.1.21). Catalysed by farnesyl-diphosphate farnesyltransferase: fdft1.
Step 3: Squalene => (S)-2,3-Epoxysqualene. Squalene + Oxygen + [Reduced NADPH---hemoprotein reductase] <=> (S)-2,3-Epoxysqualene + [Oxidized NADPH---hemoprotein reductase] + H2O (R02874, EC 1.14.14.17). Catalysed by squalene monooxygenase: sqlea (130432315).
Step 4: (S)-2,3-Epoxysqualene <=> Lanosterol (R03199, EC 5.4.99.7). Catalysed by lanosterol synthase: lss (130427446).
Step 5: Lanosterol => 4,4-Dimethyl-5alpha-cholesta-8,14,24-trien-3beta-ol. Lanosterol + 3 [Reduced NADPH---hemoprotein reductase] + 3 Oxygen <=> 4,4-Dimethyl-5alpha-cholesta-8,14,24-trien-3beta-ol + Formate + 3 [Oxidized NADPH---hemoprotein reductase] + 4 H2O (R05640, EC 1.14.14.154). Catalysed by sterol 14alpha-demethylase: cyp51a1 (130415226).
Step 6: 4,4-Dimethyl-5alpha-cholesta-8,14,24-trien-3beta-ol => 14-Demethyllanosterol. 14-Demethyllanosterol + NADP+ <=> 4,4-Dimethyl-5alpha-cholesta-8,14,24-trien-3beta-ol + NADPH + H+ (R05639, EC 1.3.1.70). Catalysed by Delta14-sterol reductase: tm7sf2 (130412246); Delta14-sterol reductase (lamin-B receptor): lbr (130434846).
Step 7: 14-Demethyllanosterol => 4alpha-Methylzymosterol-4-carboxylate. 14-Demethyllanosterol + 6 Ferrocytochrome b5 + 3 Oxygen + 6 H+ <=> 4alpha-Methylzymosterol-4-carboxylate + 6 Ferricytochrome b5 + 4 H2O (R07509, EC 1.14.18.9). Catalysed by methylsterol monooxygenase: msmo1 (130410551).
Step 8: 4alpha-Methylzymosterol-4-carboxylate => 3-Keto-4-methylzymosterol. 4alpha-Methylzymosterol-4-carboxylate + NADP+ <=> 3-Keto-4-methylzymosterol + NADPH + H+ + CO2 (R07494, EC 1.1.1.170). Catalysed by sterol-4alpha-carboxylate 3-dehydrogenase (decarboxylating): nsdhl (130438115).
Step 9: 3-Keto-4-methylzymosterol => 4alpha-Methylzymosterol. 3-Keto-4-methylzymosterol + NADPH + H+ <=> 4alpha-Methylzymosterol + NADP+ (R07495, EC 1.1.1.270). Catalysed by 17beta-estradiol 17-dehydrogenase / 3beta-hydroxysteroid 3-dehydrogenase: hsd17b7 (130424202).
Step 10: 4alpha-Methylzymosterol => 4alpha-Carboxy-5alpha-cholesta-8,24-dien-3beta-ol. 4alpha-Methylzymosterol + 6 Ferrocytochrome b5 + 3 Oxygen + 6 H+ <=> 4alpha-Carboxy-5alpha-cholesta-8,24-dien-3beta-ol + 6 Ferricytochrome b5 + 4 H2O (R12403, EC 1.14.18.9). Catalysed by methylsterol monooxygenase: msmo1.
Step 11: 4alpha-Carboxy-5alpha-cholesta-8,24-dien-3beta-ol => Zymosterone. 4alpha-Carboxy-5alpha-cholesta-8,24-dien-3beta-ol + NADP+ <=> Zymosterone + NADPH + H+ + CO2 (R12404, EC 1.1.1.170). Catalysed by sterol-4alpha-carboxylate 3-dehydrogenase (decarboxylating): nsdhl.
Step 12: Zymosterone => Zymosterol. Zymosterone + NADPH + H+ <=> Zymosterol + NADP+ (R12405, EC 1.1.1.270). Catalysed by 17beta-estradiol 17-dehydrogenase / 3beta-hydroxysteroid 3-dehydrogenase: hsd17b7.
Step 13: Zymosterol <=> 5alpha-Cholest-8-en-3beta-ol. Zymosterol + NADPH + H+ <=> 5alpha-Cholest-8-en-3beta-ol + NADP+ (R07498, EC 1.3.1.72). Catalysed by Delta24-sterol reductase: dhcr24 (130434326).
Step 14: 5alpha-Cholest-8-en-3beta-ol => Lathosterol. Lathosterol <=> 5alpha-Cholest-8-en-3beta-ol (R03353, EC 5.3.3.5). Catalysed by cholestenol Delta-isomerase: ebp (130409463).
Step 15: Lathosterol => 7-Dehydrocholesterol. Lathosterol + 2 Ferrocytochrome b5 + Oxygen + 2 H+ <=> 7-Dehydrocholesterol + 2 Ferricytochrome b5 + 2 H2O (R07215, EC 1.14.19.20). Catalysed by Delta7-sterol 5-desaturase: sc5d (130407999).
Step 16: 7-Dehydrocholesterol => Cholesterol. Cholesterol + NAD+ <=> 7-Dehydrocholesterol + NADH + H+ (R01451, EC 1.3.1.21). Catalysed by 7-dehydrocholesterol reductase: dhcr7 (130422017). Alternatively: Cholesterol + NADP+ <=> 7-Dehydrocholesterol + NADPH + H+ (R01456, EC 1.3.1.21). Catalysed by 7-dehydrocholesterol reductase: dhcr7.

[Cholecalciferol biosynthesis (module M00103, complete in this genome)]
Step 1: 7-Dehydrocholesterol => Vitamin D3. 7-Dehydrocholesterol + hn <=> Vitamin D3 (R03311). Non-enzymatic.
Step 2: Vitamin D3 => Calcidiol. Calcidiol + [Oxidized NADPH---hemoprotein reductase] + H2O <=> Vitamin D3 + [Reduced NADPH---hemoprotein reductase] + Oxygen (R03611, EC 1.14.14.24). Catalysed by vitamin D 25-hydroxylase: cyp2r1 (130421272).
Step 3: Calcidiol => Calcitriol. Calcidiol + 2 Reduced adrenal ferredoxin + 2 H+ + Oxygen <=> Calcitriol + Oxidized adrenal ferredoxin + H2O (R03610, EC 1.14.15.18). Catalysed by calcidiol 1-monooxygenase (25-hydroxyvitamin D3 1alpha-hydroxylase): cyp27b1 (130410704).

[Further reactions]
* Obtusifoliol => 4alpha-Methyl-5alpha-ergosta-8,14,24(28)-trien-3beta-ol. Obtusifoliol + 3 [Reduced NADPH---hemoprotein reductase] + 3 Oxygen <=> 4alpha-Methyl-5alpha-ergosta-8,14,24(28)-trien-3beta-ol + Formate + 3 [Oxidized NADPH---hemoprotein reductase] + 4 H2O (R05731, EC 1.14.14.154). Catalysed by sterol 14alpha-demethylase: cyp51a1.
* 4alpha-Methyl-5alpha-ergosta-8,14,24(28)-trien-3beta-ol => 4alpha-Methylfecosterol. 4alpha-Methyl-5alpha-ergosta-8,14,24(28)-trien-3beta-ol + NADPH + H+ <=> 4alpha-Methylfecosterol + NADP+ (R07483, EC 1.3.1.70). Catalysed by Delta14-sterol reductase: tm7sf2.
* 4alpha-Methylfecosterol <=> 24-Methylenelophenol (R07484, EC 5.3.3.5). Catalysed by cholestenol Delta-isomerase: ebp.
* Delta7-Avenasterol => 5-Dehydroavenasterol. Delta7-Avenasterol + 2 Ferrocytochrome b5 + Oxygen + 2 H+ <=> 5-Dehydroavenasterol + 2 Ferricytochrome b5 + 2 H2O (R07486, EC 1.14.19.20). Catalysed by Delta7-sterol 5-desaturase: sc5d.
* 5-Dehydroavenasterol <=> Isofucosterol (R07487, EC 1.3.1.21). Catalysed by 7-dehydrocholesterol reductase: dhcr7.
* Isofucosterol => beta-Sitosterol. Isofucosterol + NADPH + H+ <=> beta-Sitosterol + NADP+ (R07488, EC 1.3.1.-). Catalysed by Delta24-sterol reductase: dhcr24.
* Episterol => 5-Dehydroepisterol. Episterol + 2 Ferrocytochrome b5 + Oxygen + 2 H+ <=> 5-Dehydroepisterol + 2 Ferricytochrome b5 + 2 H2O (R07491, EC 1.14.19.20). Catalysed by Delta7-sterol 5-desaturase: sc5d.
* 5-Dehydroepisterol <=> 24-Methylenecholesterol (R07492, EC 1.3.1.21). Catalysed by 7-dehydrocholesterol reductase: dhcr7.
* 24-Methylenecholesterol => Campesterol. 24-Methylenecholesterol + NADPH + H+ <=> Campesterol + NADP+ (R07493, EC 1.3.1.-). Catalysed by Delta24-sterol reductase: dhcr24.
* Episterol => 5,7,24(28)-Ergostatrienol. Episterol + 2 Ferrocytochrome b5 + Oxygen + 2 H+ <=> 5,7,24(28)-Ergostatrienol + 2 Ferricytochrome b5 + 2 H2O (R07505). Catalysed by Delta7-sterol 5-desaturase: sc5d.
* 24-Methylenecholesterol => 24-epi-Campesterol. 24-Methylenecholesterol + NADPH + H+ <=> 24-epi-Campesterol + NADP+ (R11096, EC 1.3.1.-). Catalysed by Delta24-sterol reductase: dhcr24.
* Lanosterol <=> 24,25-Dihydrolanosterol. Lanosterol + NADPH + H+ <=> 24,25-Dihydrolanosterol + NADP+ (R03689, EC 1.3.1.72). Catalysed by Delta24-sterol reductase: dhcr24.
* Lanosterol => 4,4-Dimethyl-5alpha-cholesta-8,14,24-trien-3beta-ol. Lanosterol + 6 Reduced ferredoxin + 6 H+ + 3 Oxygen <=> 4,4-Dimethyl-5alpha-cholesta-8,14,24-trien-3beta-ol + Formate + 6 Oxidized ferredoxin + 4 H2O (R12323, EC 1.14.15.36). Catalysed by sterol 14alpha-demethylase: cyp51a1.
* 14-Demethyllanosterol <=> 4,4-Dimethyl-5alpha-cholesta-8-en-3beta-ol. 14-Demethyllanosterol + NADPH + H+ <=> 4,4-Dimethyl-5alpha-cholesta-8-en-3beta-ol + NADP+ (R07499, EC 1.3.1.72). Catalysed by Delta24-sterol reductase: dhcr24.
* Zymosterol <=> 5alpha-Cholesta-7,24-dien-3beta-ol (R04804, EC 5.3.3.5). Catalysed by cholestenol Delta-isomerase: ebp.
* 7-Dehydrodesmosterol <=> 7-Dehydrocholesterol. 7-Dehydrodesmosterol + NADPH + H+ <=> 7-Dehydrocholesterol + NADP+ (R07507, EC 1.3.1.72). Catalysed by Delta24-sterol reductase: dhcr24.
* Lathosterol <=> 5alpha-Cholesta-7,24-dien-3beta-ol. Lathosterol + NADP+ <=> 5alpha-Cholesta-7,24-dien-3beta-ol + NADPH + H+ (R05703, EC 1.3.1.72). Catalysed by Delta24-sterol reductase: dhcr24.
* Cholesterol <=> Desmosterol. Cholesterol + NADP+ <=> Desmosterol + H+ + NADPH (R01457, EC 1.3.1.72). Catalysed by Delta24-sterol reductase: dhcr24.
* Cholesterol <=> Cholesterol ester. Acyl-CoA + Cholesterol <=> CoA + Cholesterol ester (R01461, EC 2.3.1.26). Catalysed by sterol O-acyltransferase: soat1 (130407317), soat2 (130424365).
* Cholesterol ester => Cholesterol. Cholesterol ester + H2O <=> Cholesterol + Fatty acid (R01462, EC 3.1.1.13). Catalysed by lysosomal acid lipase/cholesteryl ester hydrolase: lipf (130439317); bile salt-stimulated lipase: 130407874.
* Calcidiol => Secalciferol. Calcidiol + 2 Reduced adrenal ferredoxin + 2 H+ + Oxygen <=> Secalciferol + 2 Oxidized adrenal ferredoxin + H2O (R09516, EC 1.14.15.16). Catalysed by vitamin D3 24-hydroxylase: cyp24a1 (130425264).
* Calcitriol => Calcitetrol. Calcitriol + 2 Reduced adrenal ferredoxin + 2 H+ + Oxygen <=> Calcitetrol + 2 Oxidized adrenal ferredoxin + H2O (R09515, EC 1.14.15.16). Catalysed by vitamin D3 24-hydroxylase: cyp24a1.

[Modules complete in this genome]
* Cholecalciferol biosynthesis (M00103)
* Cholesterol biosynthesis, FPP => cholesterol (M00101)
